AGORA2 Bordetella hinzii F582: Histidine metabolism
Organism: Bordetella hinzii F582
16 reactions and 28 genes.

1. ATP phosphoribosyltransferase (ATPPRT), EC 2.4.2.17
   ATP + 5-Phospho-alpha-D-ribose 1-diphosphate -> Diphosphate + 1-(5-Phosphoribosyl)-ATP  (cytosol)
   Genes: Bordetella_hinzii_F582__.RAST.CDS.4461 or (Bordetella_hinzii_F582__.RAST.CDS.3413 and unknown gene)
   MetaNetX MNXR68424

2. phosphoribosyl-ATP pyrophosphatase (PRATPP), EC 3.6.1.31
   H2O + 1-(5-Phosphoribosyl)-ATP -> H+ + Diphosphate + 1-(5-Phosphoribosyl)-AMP  (cytosol)
   Genes: Bordetella_hinzii_F582__.RAST.CDS.4468 and Bordetella_hinzii_F582__.RAST.CDS.4469
   MetaNetX MNXR4426

3. phosphoribosyl-AMP cyclohydrolase (PRAMPC), EC 3.5.4.19
   H2O + 1-(5-Phosphoribosyl)-AMP -> 1-(5-Phosphoribosyl)-5-[(5-phosphoribosylamino)methylideneamino]imidazole-4-carboxamide  (cytosol)
   Genes: Bordetella_hinzii_F582__.RAST.CDS.4469 and Bordetella_hinzii_F582__.RAST.CDS.4468
   MetaNetX MNXR4424

4. 1-(5-phosphoribosyl)-5-[(5-phosphoribosylamino)methylideneamino)imidazole-4-carboxamide isomerase (PRMICI), EC 5.3.1.16
   1-(5-Phosphoribosyl)-5-[(5-phosphoribosylamino)methylideneamino]imidazole-4-carboxamide <-> 5-[(5-phospho-1-deoxyribulos-1-ylamino)methylideneamino]-1-(5-phosphoribosyl)imidazole-4-carboxamide  (cytosol)
   Genes: Bordetella_hinzii_F582__.RAST.CDS.4466
   MetaNetX MNXR4439

5. Imidazole-glycerol-3-phosphate synthase (IG3PS), EC 2.4.2.-
   L-glutamine + 5-[(5-phospho-1-deoxyribulos-1-ylamino)methylideneamino]-1-(5-phosphoribosyl)imidazole-4-carboxamide -> 5-Amino-1-(5-Phospho-D-ribosyl)imidazole-4-carboxamide + D-erythro-1-(Imidazol-4-yl)glycerol 3-phosphate + L-glutamate + H+  (cytosol)
   Genes: Bordetella_hinzii_F582__.RAST.CDS.4465 and Bordetella_hinzii_F582__.RAST.CDS.4467
   MetaNetX MNXR31741

6. imidazoleglycerol-phosphate dehydratase (IGPDH), EC 4.2.1.19
   D-erythro-1-(Imidazol-4-yl)glycerol 3-phosphate -> H2O + 3-(Imidazol-4-yl)-2-oxopropyl phosphate  (cytosol)
   Genes: Bordetella_hinzii_F582__.RAST.CDS.4464
   MetaNetX MNXR3090

7. Histidinol-phosphate aminotransferase (EC 2.6.1.9) (HSTPTr)
   2-Oxoglutarate + L-Histidinol phosphate <-> L-glutamate + 3-(Imidazol-4-yl)-2-oxopropyl phosphate  (cytosol)
   Genes: Bordetella_hinzii_F582__.RAST.CDS.3063 and (Bordetella_hinzii_F582__.RAST.CDS.3418 or Bordetella_hinzii_F582__.RAST.CDS.4463)
   MetaNetX MNXR31722

8. Nforglu[c] amidohydrolase (NFORGLUAH), EC 3.5.1.68
   H2O + N-Formyl-L-glutamate <-> Formate + L-glutamate  (cytosol)
   Genes: Bordetella_hinzii_F582__.RAST.CDS.608
   MetaNetX MNXR31971

9. histidinol-phosphatase (HISTP), EC 3.1.3.15
   H2O + L-Histidinol phosphate -> L-Histidinol + phosphate  (cytosol)
   Genes: Bordetella_hinzii_F582__.RAST.CDS.3819
   MetaNetX MNXR2969

10. L-histidinol:NAD+ oxidoreductase (HISTDOX)
   L-Histidinol + NAD+ <-> H+ + L-Histidinal + NADH  (cytosol)
   Genes: Bordetella_hinzii_F582__.RAST.CDS.4462
   MetaNetX MNXR58251

11. L-histidinal:NAD+ oxidoreductase (HISTLOX)
   H2O + L-Histidinal + NAD+ -> 2 H+ + L-histidine + NADH  (cytosol)
   Genes: Bordetella_hinzii_F582__.RAST.CDS.4462
   MetaNetX MNXR59227

12. Imidazole Acetaldeyde Dehydrogenase (IMACTD), EC 1.2.1.3
   H2O + imidazole-4-acetaldehyde + NAD+ -> 2 H+ + imidazol-4-ylacetate + NADH  (cytosol)
   Genes: Bordetella_hinzii_F582__.RAST.CDS.1590 or Bordetella_hinzii_F582__.RAST.CDS.1998 or Bordetella_hinzii_F582__.RAST.CDS.2942 or Bordetella_hinzii_F582__.RAST.CDS.2273 or Bordetella_hinzii_F582__.RAST.CDS.2094 or Bordetella_hinzii_F582__.RAST.CDS.2475 or Bordetella_hinzii_F582__.RAST.CDS.3632 or Bordetella_hinzii_F582__.RAST.CDS.457 or Bordetella_hinzii_F582__.RAST.CDS.2232 or Bordetella_hinzii_F582__.RAST.CDS.4547
   Rhea 31062; KEGG R04065; MetaNetX MNXR95745

13. iad[c] amidohydrolase (INHINDH), EC 3.5.1.4
   H2O + Indole-3-acetamide -> indole-3-acetate + Ammonium  (cytosol)
   Genes: Bordetella_hinzii_F582__.RAST.CDS.2470
   MetaNetX MNXR81679

14. Imidazolonepropionase (IZPN), EC 3.5.2.7
   4-Imidazolone-5-propanoate + H2O -> N-Formimidoyl-L-glutamate + H+  (cytosol)
   Genes: Bordetella_hinzii_F582__.RAST.CDS.347
   Rhea 23663; KEGG R02288; MetaNetX MNXR100896

15. formimidoylglutamase (FGLU), EC 3.5.3.8
   N-Formimidoyl-L-glutamate + H2O + H+ -> Formamide + L-glutamate  (cytosol)
   Genes: Bordetella_hinzii_F582__.RAST.CDS.2577
   MetaNetX MNXR33152

16. N-Formimino-L-glutamate iminohydrolase (NFLGLNH), EC 3.5.3.8
   N-Formimidoyl-L-glutamate + H2O + H+ <-> N-Formyl-L-glutamate + Ammonium  (cytosol)
   Genes: Bordetella_hinzii_F582__.RAST.CDS.3881
   MetaNetX MNXR93753